RNA polymerase - Methanosarcina barkeri MS
KEGG pathway mby03020
Organism: Methanosarcina barkeri MS (Prokaryotes > Archaea > Methanobacteriota > Methanosarcina)
Genes are placed on KEGG's reference pathway by orthology. The organism may not use every step.
Class: Genetic Information Processing > Transcription

Genes:
  MSBRM_0886: DNA-directed RNA polymerase subunit B' [K03044; EC 2.7.7.6]
  MSBRM_0885: DNA-directed RNA polymerase subunit B'' [K03045; EC 2.7.7.6]
  MSBRM_0887: DNA-directed RNA polymerase subunit A' [K03041; EC 2.7.7.6]
  MSBRM_0888: DNA-directed RNA polymerase subunit A'' [K03042; EC 2.7.7.6]
  MSBRM_2577: DNA-directed RNA polymerase subunit D [K03047; EC 2.7.7.6]
  MSBRM_2912: DNA-directed RNA polymerase subunit L [K03056; EC 2.7.7.6]
  MSBRM_2668: DNA-directed RNA polymerase subunit E' [K03049; EC 2.7.7.6]
  MSBRM_1394: DNA-directed RNA polymerase subunit F [K03051; EC 2.7.7.6]
  MSBRM_0884: DNA-directed RNA polymerase subunit H [K03053; EC 2.7.7.6]
  MSBRM_0480: DNA-directed RNA polymerase subunit K [K03055; EC 2.7.7.6]
  MSBRM_0479: DNA-directed RNA polymerase subunit N [K03058; EC 2.7.7.6]
  MSBRM_2031: DNA-directed RNA polymerase subunit P [K03059; EC 2.7.7.6]
